# Transcriptional misregulation in cancer - Echinops telfairi (small Madagascar hedgehog)
KEGG pathway etf05202
Organism: Echinops telfairi (small Madagascar hedgehog) (Eukaryotes > Animals > Mammals > other Eutheria)
Derived from the reference map by orthology, which does not show that the pathway is active here.
Class: Human Diseases > Cancer: overview

Interactions and regulation (reference wiring, genes placed by orthology):
  SP1 binds ZBTB17.
  LYL1 binds TCF3.
  SPI1 induces expression of 101652025 [CD14]/101652337 [CD14] and ITGAM.
  RXRA/RXRB/RXRG binds PPARG.
  SIN3A binds NCOR1.
  NFKBIZ binds NFKB1/RELA.

Genes:
  HPGD (101648500): 15-hydroxyprostaglandin dehydrogenase [NAD(+)] [K00069; EC 1.1.1.141]
  101638800: alpha-(1,6)-fucosyltransferase-like [K00717; EC 2.4.1.68]
  FUT8 (101647995): alpha-(1,6)-fucosyltransferase isoform X2 [K00717; EC 2.4.1.68]
  101653944: neutrophil elastase [K01327; EC 3.4.21.37]
  PLAT (101656384): tissue-type plasminogen activator [K01343; EC 3.4.21.68]
  PLAU (101644662): urokinase-type plasminogen activator [K01348; EC 3.4.21.73]
  101641265: granzyme H [K01353; EC 3.4.21.79]
  101641583: granzyme B(G,H)-like [K01353; EC 3.4.21.79]
  101656613: stromelysin-1 [K01394; EC 3.4.24.17]
  101657229: stromelysin-2 [K01394; EC 3.4.24.17]
  MMP9 (101662935): matrix metalloproteinase-9 [K01403; EC 3.4.24.35]
  WNT16 (101653677): protein Wnt-16 [K01558]
  BAX (101646711): apoptosis regulator BAX [K02159]
  BCL2A1 (101658117): bcl-2-related protein A1 isoform X1 [K02162]
  CDK9 (101646299): cyclin-dependent kinase 9 [K02211; EC 2.7.11.22, 2.7.11.23]
  NFKB1 (101662652): nuclear factor NF-kappa-B p105 subunit isoform X1 [K02580]
  NGFR (101662350): tumor necrosis factor receptor superfamily member 16 [K02583]
  PER2 (101639723): period circadian protein 2 [K02633]
  CD40 (123522305): tumor necrosis factor receptor superfamily member 5 [K03160]
  TRAF1 (101663447): LOW QUALITY PROTEIN: TNF receptor-associated factor 1 [K03172]
  NTRK1 (101647167): high affinity nerve growth factor receptor [K03176; EC 2.7.10.1]
  ETV6 (101638347): transcription factor ETV6 isoform X2 [K03211]
  ETV7 (101659024): transcription factor ETV7 [K03211]
  POLK (101646356): DNA polymerase kappa isoform X1 [K03511; EC 2.7.7.7]
  PDGFA (101657212): platelet-derived growth factor subunit A [K04359]
  ELK4 (101643890): ETS domain-containing protein Elk-4 [K04376]
  MYC (101649029): myc proto-oncogene protein isoform X3 [K04377]
  IL1R2 (101661183): interleukin-1 receptor type 2 [K04387]
  TGFBR2 (101660774): TGF-beta receptor type-2 [K04388; EC 2.7.11.30]
  101652025: monocyte differentiation antigen CD14-like [K04391]
  101652337: monocyte differentiation antigen CD14-like [K04391]
  GADD45A (101641486): growth arrest and DNA damage-inducible protein GADD45 alpha [K04402]
  GADD45B (101650390): growth arrest and DNA damage-inducible protein GADD45 beta [K04402]
  GADD45G (101660000): growth arrest and DNA damage-inducible protein GADD45 gamma [K04402]
  101647784: LOW QUALITY PROTEIN: cellular tumor antigen p53-like [K04451]
  TP53 (101656530): cellular tumor antigen p53 [K04451]
  DDIT3 (101652164): DNA damage-inducible transcript 3 protein [K04452]
  MAX (101647489): protein max isoform X2 [K04453]
  MEF2C (101659295): myocyte-specific enhancer factor 2C isoform X1 [K04454]
  BCL2L1 (101644838): bcl-2-like protein 1 isoform X1 [K04570]
  101659262: bcl-2-like protein 1 [K04570]
  NCOR1 (101650558): nuclear receptor corepressor 1 isoform X1 [K04650]
  SMAD1 (101638391): mothers against decapentaplegic homolog 1 [K04676]
  SP1 (101656971): transcription factor Sp1 [K04684]
  ATM (101649302): serine-protein kinase ATM [K04728; EC 2.7.11.1]
  RELA (101663870): transcription factor p65 [K04735]
  IL2RB (101664105): interleukin-2 receptor subunit beta [K05069]
  IGF1R (101643319): insulin-like growth factor 1 receptor [K05087; EC 2.7.10.1]
  CSF1R (101650070): macrophage colony-stimulating factor 1 receptor [K05090; EC 2.7.10.1]
  FLT3 (101654556): receptor-type tyrosine-protein kinase FLT3 [K05092; EC 2.7.10.1]
  FLT1 (101653928): vascular endothelial growth factor receptor 1 [K05096; EC 2.7.10.1]
  MET (101651069): hepatocyte growth factor receptor [K05099; EC 2.7.10.1]
  GRIA3 (101661759): glutamate receptor 3 [K05199]
  101659125: neutrophil defensin 6-like [K05230]
  IL6 (101644240): interleukin-6 [K05405]
  123522712: interleukin 6 [K05405]
  CD86 (101640207): T-lymphocyte activation antigen CD86 isoform X1 [K05413]
  IGF1 (101644114): insulin-like growth factor I isoform X2 [K05459]
  PTK2 (101647889): focal adhesion kinase 1 isoform X12 [K05725; EC 2.7.10.2]
  PTCRA (101650157): pre T-cell antigen receptor alpha [K06056]
  HDAC1 (101664236): histone deacetylase 1 [K06067; EC 3.5.1.98]
  HDAC2 (101664320): histone deacetylase 2 [K06067; EC 3.5.1.98]
  ITGAM (101657619): integrin alpha-M [K06461]
  PROM1 (101652094): prominin-1 [K06532]
  TSPAN7 (101642411): tetraspanin-7 [K06571]
  ITGB7 (101660910): integrin beta-7 [K06590]
  CDKN2C (101647907): cyclin-dependent kinase 4 inhibitor C [K06622]
  CDKN1B (101641071): cyclin-dependent kinase inhibitor 1B [K06624]
  CDKN1A (101660587): cyclin-dependent kinase inhibitor 1 [K06625]
  CCNA2 (101642639): cyclin-A2 [K06627]
  CCNA1 (101657266): cyclin-A1 [K06627]
  MDM2 (101658440): E3 ubiquitin-protein ligase Mdm2 isoform X1 [K06643; EC 2.3.2.27]
  FOXO1 (101661221): forkhead box protein O1 [K07201]
  RUNX1 (101662179): runt-related transcription factor 1 isoform X1 [K08367]
  RXRA (101655182): retinoic acid receptor RXR-alpha [K08524]
  RXRB (101641553): retinoic acid receptor RXR-beta [K08525]
  RXRG (101661320): retinoic acid receptor RXR-gamma isoform X1 [K08526]
  RARA (101643941): retinoic acid receptor alpha isoform X1 [K08527]
  PPARG (101656886): peroxisome proliferator-activated receptor gamma isoform X3 [K08530]
  NR4A3 (101656824): nuclear receptor subfamily 4 group A member 3 [K08559]
  CDK14 (101642757): cyclin-dependent kinase 14 isoform X1 [K08821; EC 2.7.11.22]
  BMP2K (101644131): BMP-2-inducible protein kinase isoform X1 [K08854; EC 2.7.11.1]
  ATF1 (101638504): cyclic AMP-dependent transcription factor ATF-1 isoform X4 [K09053]
  TCF3 (101640028): transcription factor E2-alpha [K09063]
  TFE3 (101638099): transcription factor E3 isoform X1 [K09105]
  MYCN (101660398): LOW QUALITY PROTEIN: N-myc proto-oncogene protein [K09109]
  KMT2A (101655592): LOW QUALITY PROTEIN: histone-lysine N-methyltransferase 2A [K09186; EC 2.1.1.354]
  WT1 (101644471): Wilms tumor protein [K09234]
  REL (101645232): proto-oncogene c-Rel [K09254]
  RUNX2 (101650778): runt-related transcription factor 2 isoform X2 [K09278]
  HMGA2 (101663275): high mobility group protein HMGI-C [K09283]
  PAX8 (101641537): paired box protein Pax-8 isoform X1 [K09293]
  ZEB1 (101649383): zinc finger E-box-binding homeobox 1 [K09299]
  PBX1 (101661942): pre-B-cell leukemia transcription factor 1 isoform X1 [K09355]
  PAX3 (101643590): paired box protein Pax-3 isoform X1 [K09381]
  PAX7 (101654407): paired box protein Pax-7 isoform X1 [K09381]
  PAX5 (101659229): paired box protein Pax-5 [K09383]
  ETV1 (101656581): ETS translocation variant 1 isoform X1 [K09431]
  ERG (101656939): transcriptional regulator ERG isoform X1 [K09435]
  FLI1 (101662076): Friend leukemia integration 1 transcription factor [K09436]
  FEV (101663496): protein FEV [K09437]
  SPI1 (123521788): transcription factor PU.1 [K09438]
  MITF (101660986): microphthalmia-associated transcription factor [K09455]
  TMPRSS2 (101649024): transmembrane protease serine 2 [K09633; EC 3.4.21.122]
  CXCL8 (101664548): interleukin-8 [K10030]
  CEBPE (101659261): CCAAT/enhancer-binding protein epsilon [K10051]
  RUNX1T1 (101656846): protein CBFA2T1 isoform X1 [K10053]
  PML (101659033): protein PML isoform X1 [K10054; EC 2.3.2.-]
  ZBTB16 (101644822): zinc finger and BTB domain-containing protein 16 [K10055]
  JUP (105979032): junction plakoglobin [K10056]
  IGFBP3 (101660698): insulin-like growth factor-binding protein 3 [K10138]
  DDB2 (101659849): DNA damage-binding protein 2 isoform X1 [K10140]
  CCND2 (101657079): G1/S-specific cyclin-D2 [K10151]
  ZBTB17 (101658794): zinc finger and BTB domain-containing protein 17 isoform X1 [K10500]
  MPO (101661945): myeloperoxidase [K10789; EC 1.11.2.2]
  101637994: uncharacterized protein LOC101637994 isoform X1 [K11253]
  101638142: histone H3-like [K11253]
  101641443: histone H3.3A-like [K11253]
  101647293: histone H3 [K11253]
  101647405: histone H3.3A-like [K11253]
  101653111: histone H3.3A [K11253]
  101659407: histone H3, embryonic-like [K11253]
  101663654: histone H3.1-like [K11253]
  SUPT3H (101658911): transcription initiation protein SPT3 homolog isoform X1 [K11313]
  101661842: LOW QUALITY PROTEIN: transcription initiation protein SPT3 homolog [K11313]
  NSD2 (101658527): histone-lysine N-methyltransferase NSD2 isoform X1 [K11424; EC 2.1.1.357]
  DOT1L (101640736): histone-lysine N-methyltransferase, H3 lysine-79 specific [K11427; EC 2.1.1.360]
  KDM6A (101649226): lysine-specific demethylase 6A [K11447; EC 1.14.11.68]
  JMJD1C (101653219): probable JmjC domain-containing histone demethylation protein 2C isoform X1 [K11449; EC 1.14.11.-]
  BMI1 (101654007): polycomb complex protein BMI-1 [K11459]
  SIN3A (101639140): paired amphipathic helix protein Sin3a [K11644]
  DDX5 (101661415): probable ATP-dependent RNA helicase DDX5 [K12823; EC 5.6.2.7]
  PRCC (101652348): proline-rich protein PRCC [K13105]
  EWSR1 (101646114): RNA-binding protein EWS [K13209]
  BAK1 (101656097): bcl-2 homologous antagonist/killer [K14021]
  NFKBIZ (101640368): NF-kappa-B inhibitor zeta isoform X2 [K14242]
  TAF15 (101639108): TATA-binding protein-associated factor 2N [K14651]
  AFF1 (101646985): AF4/FMR2 family member 1 [K15184]
  MLLT3 (101650238): protein AF-9 [K15187]
  MLLT1 (101663359): protein ENL [K15187]
  CCNT1 (101650991): cyclin T [K15188]
  CCNT2 (101659970): cyclin T [K15188]
  SLC45A3 (101644217): solute carrier family 45, member 3 [K15379]
  ARNT2 (101644469): aryl hydrocarbon receptor nuclear translocator 2 [K15589]
  ETV5 (101651822): ETS translocation variant 5 [K15593]
  LYL1 (101655944): protein lyl-1 [K15604]
  KLF3 (101654712): Krueppel-like factor 3 [K15605]
  TLX3 (101658723): T-cell leukemia homeobox protein 3 [K15607]
  PBX3 (101650486): pre-B-cell leukemia transcription factor 3 [K15610]
  LMO2 (101647641): LOW QUALITY PROTEIN: rhombotin-2 [K15612]
  MEIS1 (101662361): homeobox protein Meis1 isoform X1 [K15613]
  SIX1 (101664607): homeobox protein SIX1 [K15614]
  SIX4 (101638117): homeobox protein SIX4 [K15615]
  EYA1 (101648717): eyes absent homolog 1 [K15616; EC 3.1.3.48]
  LDB1 (101656456): LIM domain-binding protein 1 isoform X1 [K15617]
  BCL6 (101647673): B-cell lymphoma 6 protein isoform X1 [K15618]
  SPINT1 (101663649): Kunitz-type protease inhibitor 1 [K15619]
  BAIAP3 (101656179): BAI1-associated protein 3 [K15621]
  MLF1 (101658981): myeloid leukemia factor 1 [K15622]
  SS18 (101650643): protein SSXT isoform X1 [K15623]
  SS18L1 (101662407): calcium-responsive transactivator [K15623]
  101640722: protein SSX [K15624]
  ASPSCR1 (101661332): tether containing UBX domain for GLUT4 [K15627]
  101655890: baculoviral IAP repeat-containing protein 2/3 [K16060]
  101659133: baculoviral IAP repeat-containing protein 2/3 [K16060]
  115869468: baculoviral IAP repeat-containing protein 2/3 [K16060]
  ID2 (101638941): DNA-binding protein inhibitor ID-2 [K17693]
  DUSP6 (101638133): dual specificity protein phosphatase 6 [K21946; EC 3.1.3.16, 3.1.3.48]
  HOXA9 (101645830): homeobox protein Hox-A9 [K21950]
  HOXA11 (101646143): homeobox protein Hox-A11 [K21951]
  BCL11B (101638024): B-cell lymphoma/leukemia 11B [K22046]
